# Solute transport > channels > fluoride anion export channel (FEX)

Organism: Oryza alta
Source: MapMan bin assignment (PLAZA 5.0)

Genes assigned to this bin (2):
- GWHGAZTO009889
- GWHGAZTO062137

Identifier: 24.3.16
Parent bin: Solute transport > channels
